Pathway: Thiamine metabolism - Acinetobacter portensis
KEGG pathway apot00730
Organism: Acinetobacter portensis (Prokaryotes > Bacteria > other Gammaproteobacteria > Acinetobacter)
Projected from a reference pathway through KEGG orthologs, so not all of it need apply to this organism.
Class: Metabolism > Metabolism of cofactors and vitamins

## Thiamine salvage pathway, HMP/HET => TMP (module M00899, complete in this genome)
1) 5-(2-Hydroxyethyl)-4-methylthiazole => 4-Methyl-5-(2-phosphooxyethyl)thiazole. ATP + 5-(2-Hydroxyethyl)-4-methylthiazole <=> ADP + 4-Methyl-5-(2-phosphooxyethyl)thiazole (R04448, EC 2.7.1.50). Catalysed by hydroxyethylthiazole kinase: thiM (MZO21_05870).
2) New starting compound: 4-Amino-5-hydroxymethyl-2-methylpyrimidine => 4-Amino-2-methyl-5-(phosphooxymethyl)pyrimidine. ATP + 4-Amino-5-hydroxymethyl-2-methylpyrimidine <=> ADP + 4-Amino-2-methyl-5-(phosphooxymethyl)pyrimidine (R03471, EC 2.7.1.49). Catalysed by hydroxymethylpyrimidine/phosphomethylpyrimidine kinase: MZO21_09850.
3) 4-Amino-2-methyl-5-(phosphooxymethyl)pyrimidine => 4-Amino-5-hydroxymethyl-2-methylpyrimidine diphosphate. ATP + 4-Amino-2-methyl-5-(phosphooxymethyl)pyrimidine <=> ADP + 4-Amino-5-hydroxymethyl-2-methylpyrimidine diphosphate (R04509, EC 2.7.4.7). Catalysed by hydroxymethylpyrimidine/phosphomethylpyrimidine kinase: MZO21_09850.
4) 4-Amino-5-hydroxymethyl-2-methylpyrimidine diphosphate + 4-Methyl-5-(2-phosphooxyethyl)thiazole => Thiamin monophosphate. 4-Amino-5-hydroxymethyl-2-methylpyrimidine diphosphate + 4-Methyl-5-(2-phosphooxyethyl)thiazole <=> Diphosphate + Thiamin monophosphate (R03223, EC 2.5.1.3). Catalysed by thiamine-phosphate pyrophosphorylase: thiE (MZO21_04935).

## Thiamine biosynthesis, prokaryotes, AIR (+ DXP/glycine) => TMP/TPP (module M00895, partly present)
1) Sulfur-carrier protein => Adenylyl-[sulfur-carrier protein]. Reaction R07459. No gene is listed for this step.
2) Adenylyl-[sulfur-carrier protein] => Thiocarboxy-[sulfur-carrier protein]. Reaction R07461. No gene is listed for this step.
3) New starting compound: Glycine => Iminoglycine. Glycine + Oxygen <=> Iminoglycine + Hydrogen peroxide (R07463, EC 1.4.3.19). Catalysed by glycine oxidase: thiO (MZO21_09500).
4) 1-Deoxy-D-xylulose 5-phosphate + Iminoglycine + Thiocarboxy-[sulfur-carrier protein] => 2-[(2R,5Z)-2-Carboxy-4-methylthiazol-5(2H)-ylidene]ethyl phosphate. 1-Deoxy-D-xylulose 5-phosphate + Iminoglycine + Thiocarboxy-[sulfur-carrier protein] <=> 2-[(2R,5Z)-2-Carboxy-4-methylthiazol-5(2H)-ylidene]ethyl phosphate + Sulfur-carrier protein + 2 H2O (R10247, EC 2.8.1.10). Catalysed by thiazole synthase: MZO21_05450.
5) 2-[(2R,5Z)-2-Carboxy-4-methylthiazol-5(2H)-ylidene]ethyl phosphate => 2-(2-Carboxy-4-methylthiazol-5-yl)ethyl phosphate. Reaction R09977. No gene is listed for this step.
6) New starting compound: Aminoimidazole ribotide => 4-Amino-2-methyl-5-(phosphooxymethyl)pyrimidine. Aminoimidazole ribotide + S-Adenosyl-L-methionine <=> 4-Amino-2-methyl-5-(phosphooxymethyl)pyrimidine + 5'-Deoxyadenosine + L-Methionine + Formate + CO (R03472, EC 4.1.99.17). Catalysed by phosphomethylpyrimidine synthase: thiC (MZO21_11565).
7) 4-Amino-2-methyl-5-(phosphooxymethyl)pyrimidine => 4-Amino-5-hydroxymethyl-2-methylpyrimidine diphosphate. Reaction R04509 (MZO21_09850), as in step 3 of module M00899.
8) 4-Amino-5-hydroxymethyl-2-methylpyrimidine diphosphate + 2-(2-Carboxy-4-methylthiazol-5-yl)ethyl phosphate => Thiamin monophosphate. 4-Amino-5-hydroxymethyl-2-methylpyrimidine diphosphate + 2-(2-Carboxy-4-methylthiazol-5-yl)ethyl phosphate <=> Thiamin monophosphate + Diphosphate + CO2 (R10712, EC 2.5.1.3). Catalysed by thiamine-phosphate pyrophosphorylase: thiE.
9) Thiamin monophosphate => Thiamin diphosphate. ATP + Thiamin monophosphate <=> ADP + Thiamin diphosphate (R00617, EC 2.7.4.16). Catalysed by thiamine-monophosphate kinase: thiL (MZO21_12380).

## Further reactions
* Thiamin monophosphate => Thiamine. Thiamin monophosphate + H2O <=> Thiamine + Orthophosphate (R02135, EC 3.1.3.1, 3.1.3.100). Catalysed by alkaline phosphatase: phoA (MZO21_03240); ribosome biogenesis GTPase / thiamine phosphate phosphatase: rsgA (MZO21_02340).
* Thiamin diphosphate => Thiamin monophosphate. Thiamin diphosphate + H2O <=> Thiamin monophosphate + Orthophosphate (R00615, EC 3.6.1.-). Catalysed by ribosome biogenesis GTPase / thiamine phosphate phosphatase: rsgA.
* Thiamin diphosphate => Thiamin triphosphate. Thiamin diphosphate + ADP <=> Thiamin triphosphate + AMP (R11319, EC 2.7.4.3). Catalysed by adenylate kinase: adk (MZO21_08895).
* Thiamine => 4-Amino-5-hydroxymethyl-2-methylpyrimidine + 5-(2-Hydroxyethyl)-4-methylthiazole. Thiamine + H2O <=> 4-Amino-5-hydroxymethyl-2-methylpyrimidine + 5-(2-Hydroxyethyl)-4-methylthiazole + H+ (R02133, EC 3.5.99.2). Catalysed by thiaminase (transcriptional activator TenA): tenA (MZO21_00815).
* 4-Amino-5-aminomethyl-2-methylpyrimidine => 4-Amino-5-hydroxymethyl-2-methylpyrimidine. 4-Amino-5-aminomethyl-2-methylpyrimidine + H2O <=> 4-Amino-5-hydroxymethyl-2-methylpyrimidine + Ammonia (R09993, EC 3.5.99.2). Catalysed by thiaminase (transcriptional activator TenA): tenA.
* D-Glyceraldehyde 3-phosphate + Pyruvate => 1-Deoxy-D-xylulose 5-phosphate. Pyruvate + D-Glyceraldehyde 3-phosphate <=> 1-Deoxy-D-xylulose 5-phosphate + CO2 (R05636, EC 2.2.1.7). Catalysed by 1-deoxy-D-xylulose-5-phosphate synthase: dxs (MZO21_01525).
* [Enzyme]-cysteine + L-Cysteine => [Enzyme]-S-sulfanylcysteine. [Enzyme]-cysteine + L-Cysteine <=> [Enzyme]-S-sulfanylcysteine + L-Alanine (R07460, EC 2.8.1.7). Catalysed by cysteine desulfurase: MZO21_07085.

## Modules complete in this genome
* Thiamine salvage pathway, HMP/HET => TMP (M00899)
